Organism: Homo sapiens

Components:
ACKR3 (Atypical chemokine receptor 3, UniProt P25106)
ATP5PO (ATP synthase peripheral stalk subunit OSCP, mitochondrial, UniProt P48047)
SLC38A5 (Sodium-coupled neutral amino acid transporter 5, UniProt Q8WUX1)

hu.MAP: huMAP3_01649.1
Evidence: machine learning method evidence used in automatic assertion (ECO:0008004)

Complex: Predicted complex ACKR3-ATP5PO-SLC38A5
Complex Portal accession: CPX-16110